One subsystem of KBase model GCF_000263195.1, a genome-scale metabolic model of Emticicia oligotrophica DSM 17448: 3 reactions and 1 gene.
The model file names no subsystems; reactions are grouped by the subsystem or pathway that their identifiers have in BiGG, VMH, KEGG or MetaCyc, so a group may be only a fragment of its pathway.

- L-Glutamate <=> D-Glutamate in the cytosol. glutamate racemase (EC 5.1.1.3), encoded by EMTOL_RS19160. KEGG R00260.
- ATP + D-Glutamate + UDP-N-acetylmuramoyl-L-alanine => ADP + Phosphate + H+ + UDP-N-acetylmuramoyl-L-alanyl-D-glutamate in the cytosol. UDP-N-acetylmuramoyl-L-alanine:D-glutamate ligase(ADP-forming) (EC 6.3.2.9), no gene assigned. KEGG R02783.
- ATP + L-Alanine + UDP-MurNAc => ADP + Phosphate + H+ + UDP-N-acetylmuramoyl-L-alanine in the cytosol. UDP-N-acetylmuramate:L-alanine ligase (ADP-forming) (EC 6.3.2.8), no gene assigned. KEGG R03193.

Subsystem: D-Glutamine and D-glutamate metabolism